Organism: Vibrio azureus NBRC 104587. Proteins placed by automatic annotation (unreviewed entries).

Sub-pathway: S-adenosyl-L-methionine from L-methionine
Step 1 of 1: methionine adenosyltransferase (EC 2.5.1.6). Genes: metK (VAZ01S_084_00220, U3CHC0)
  L-methionine + ATP + H2O = S-adenosyl-L-methionine + phosphate + diphosphate [RHEA:21080]

Pathway: S-adenosyl-L-methionine biosynthesis (amino-acid biosynthesis) in Vibrio azureus NBRC 104587.
